Organism: Eragrostis tef
Source: PlantRegMap
Method: promoter motif matches that lie in conserved elements or pass the FunTFBS conservation filter

Targets with a functional binding site (FunTFBS) (53):
augustus_masked-scaffold12999-abinit-gene-0.2, augustus_masked-scaffold2290-abinit-gene-1.3, augustus_masked-scaffold2717-abinit-gene-1.1, augustus_masked-scaffold3271-abinit-gene-1.3, augustus_masked-scaffold5283-abinit-gene-0.11, augustus_masked-scaffold7335-abinit-gene-0.3, maker-scaffold1004-augustus-gene-1.28, maker-scaffold10440-augustus-gene-0.8, maker-scaffold1057-snap-gene-3.16, maker-scaffold11388-augustus-gene-0.22, maker-scaffold11899-snap-gene-0.30, maker-scaffold14600-augustus-gene-0.19, maker-scaffold1562-augustus-gene-0.41, maker-scaffold16829-augustus-gene-0.7, maker-scaffold2087-augustus-gene-0.8, maker-scaffold21-augustus-gene-2.35, maker-scaffold2300-snap-gene-0.52, maker-scaffold231-snap-gene-2.49, maker-scaffold2438-snap-gene-1.42, maker-scaffold2491-augustus-gene-0.31, maker-scaffold2717-augustus-gene-1.18, maker-scaffold2871-augustus-gene-2.38, maker-scaffold2873-augustus-gene-0.35, maker-scaffold2905-augustus-gene-0.29, maker-scaffold2910-snap-gene-3.37,
maker-scaffold2981-snap-gene-2.13, maker-scaffold3092-augustus-gene-1.20, maker-scaffold3456-augustus-gene-0.21, maker-scaffold3738-snap-gene-1.9, maker-scaffold3946-snap-gene-0.14, maker-scaffold4159-augustus-gene-0.20, maker-scaffold4235-snap-gene-0.41, maker-scaffold4486-snap-gene-0.31, maker-scaffold4798-augustus-gene-0.33, maker-scaffold4911-snap-gene-0.31, maker-scaffold51-augustus-gene-0.44, maker-scaffold5709-augustus-gene-0.31, maker-scaffold5804-augustus-gene-1.37, maker-scaffold632-snap-gene-0.53, maker-scaffold6855-augustus-gene-0.14, maker-scaffold686-augustus-gene-0.45, maker-scaffold6915-augustus-gene-0.32, maker-scaffold7159-snap-gene-0.24, maker-scaffold827-augustus-gene-0.32, maker-scaffold827-snap-gene-0.45, maker-scaffold9092-snap-gene-0.59, maker-scaffold937-snap-gene-0.51, maker-scaffold9437-augustus-gene-0.19, snap_masked-scaffold20-abinit-gene-0.15, snap_masked-scaffold3529-abinit-gene-0.7,
snap_masked-scaffold4930-abinit-gene-1.11, snap_masked-scaffold4982-abinit-gene-0.36, snap_masked-scaffold8249-abinit-gene-0.13

Targets with a motif in a conserved element (88):
augustus_masked-scaffold1493-abinit-gene-0.10, augustus_masked-scaffold3140-abinit-gene-2.0, augustus_masked-scaffold3265-abinit-gene-0.2, augustus_masked-scaffold371-abinit-gene-2.9, augustus_masked-scaffold3774-abinit-gene-1.10, augustus_masked-scaffold4103-abinit-gene-2.3, augustus_masked-scaffold4201-abinit-gene-1.0, augustus_masked-scaffold504-abinit-gene-2.5, augustus_masked-scaffold5376-abinit-gene-1.5, augustus_masked-scaffold587-abinit-gene-1.14, augustus_masked-scaffold6505-abinit-gene-0.2, augustus_masked-scaffold6549-abinit-gene-0.4, augustus_masked-scaffold7347-abinit-gene-1.6, augustus_masked-scaffold907-abinit-gene-1.10, augustus_masked-scaffold984-abinit-gene-0.2, maker-scaffold10598-augustus-gene-0.33, maker-scaffold10873-augustus-gene-0.15, maker-scaffold10879-augustus-gene-0.29, maker-scaffold1109-snap-gene-0.34, maker-scaffold1360-snap-gene-1.32, maker-scaffold1493-augustus-gene-1.29, maker-scaffold1663-augustus-gene-0.25, maker-scaffold1769-snap-gene-0.28, maker-scaffold181-snap-gene-4.18, maker-scaffold2045-augustus-gene-2.41,
maker-scaffold2300-augustus-gene-0.42, maker-scaffold2301-augustus-gene-1.52, maker-scaffold2301-snap-gene-1.61, maker-scaffold2342-augustus-gene-0.25, maker-scaffold2418-snap-gene-0.36, maker-scaffold2466-augustus-gene-1.40, maker-scaffold263-augustus-gene-0.48, maker-scaffold263-snap-gene-0.51, maker-scaffold272-snap-gene-0.34, maker-scaffold2828-snap-gene-1.18, maker-scaffold2906-augustus-gene-1.31, maker-scaffold3092-augustus-gene-0.34, maker-scaffold3207-augustus-gene-0.25, maker-scaffold3287-augustus-gene-0.31, maker-scaffold3403-augustus-gene-0.11, maker-scaffold3487-snap-gene-1.42, maker-scaffold3598-snap-gene-0.40, maker-scaffold3767-augustus-gene-1.27, maker-scaffold3942-augustus-gene-1.41, maker-scaffold3997-snap-gene-0.33, maker-scaffold4022-snap-gene-0.27, maker-scaffold4058-augustus-gene-0.27, maker-scaffold4231-augustus-gene-0.19, maker-scaffold4243-augustus-gene-0.14, maker-scaffold4316-snap-gene-0.31,
maker-scaffold438-augustus-gene-0.18, maker-scaffold449-augustus-gene-0.29, maker-scaffold459-snap-gene-0.25, maker-scaffold4686-augustus-gene-0.24, maker-scaffold4797-snap-gene-1.20, maker-scaffold48-snap-gene-1.57, maker-scaffold5019-augustus-gene-0.14, maker-scaffold504-augustus-gene-2.40, maker-scaffold5133-snap-gene-0.33, maker-scaffold5214-snap-gene-1.40, maker-scaffold532-snap-gene-0.25, maker-scaffold5613-snap-gene-0.29, maker-scaffold5923-augustus-gene-1.7, maker-scaffold6047-augustus-gene-0.14, maker-scaffold6419-augustus-gene-0.26, maker-scaffold6812-snap-gene-1.35, maker-scaffold7009-snap-gene-2.32, maker-scaffold7595-augustus-gene-0.22, maker-scaffold806-snap-gene-0.44, maker-scaffold8228-augustus-gene-0.30, maker-scaffold8352-snap-gene-1.25, maker-scaffold8859-augustus-gene-1.21, maker-scaffold8859-snap-gene-0.37, maker-scaffold9320-snap-gene-0.36, snap_masked-scaffold1219-abinit-gene-0.21,
snap_masked-scaffold1904-abinit-gene-0.26, snap_masked-scaffold1916-abinit-gene-0.35, snap_masked-scaffold21-abinit-gene-3.37, snap_masked-scaffold21-abinit-gene-3.39, snap_masked-scaffold2283-abinit-gene-1.11, snap_masked-scaffold2387-abinit-gene-0.11, snap_masked-scaffold2788-abinit-gene-0.21, snap_masked-scaffold2788-abinit-gene-0.26, snap_masked-scaffold3712-abinit-gene-2.15, snap_masked-scaffold5121-abinit-gene-0.33, snap_masked-scaffold5473-abinit-gene-0.13, snap_masked-scaffold572-abinit-gene-1.27, snap_masked-scaffold7427-abinit-gene-0.21

Regulon: maker-scaffold2640-augustus-gene-1.40 targets
